Organism: Magnolia biondii
Source: MapMan bin assignment (PLAZA 5.0)

Genes assigned to this bin (1):
- MBI16_g12477_MAGBIO

MapMan bin: Vesicle trafficking > post-Golgi trafficking > vesicle tethering > RAB-GTPase membrane association > RAB-GTPase geranylgeranyltransferase (RGT) complex > subunit alpha
Identifier: 22.3.4.4.1.1
Parent bin: Vesicle trafficking > post-Golgi trafficking > vesicle tethering > RAB-GTPase membrane association > RAB-GTPase geranylgeranyltransferase (RGT) complex
